Pathway: Tuberculosis - Rhinopithecus bieti (black snub-nosed monkey)
KEGG pathway rbb05152
Organism: Rhinopithecus bieti (black snub-nosed monkey) (Eukaryotes > Animals > Mammals > Primates)
Derived from the reference map by orthology, which does not show that the pathway is active here.
Class: Human Diseases > Infectious disease: bacterial

Tuberculosis, or TB, is an infectious disease caused by Mycobacterium tuberculosis. One third of the world's population is thought to be infected with TB. About 90% of those infected result in latent infections, and about 10% of latent infections develop active diseases when their immune system is impaired due to the age, other diseases such as AIDS or exposure to immunosuppressive drugs. TB is transmitted through the air and primarily attacks the lungs, then it can spread by the circulatory system to other parts of body. Once TB bacilli have entered the host by the respiratory route and infected macrophages in the lungs, they interfere with phagosomal maturation, antigen presentation, apoptosis and host immune system to establish persistent or latent infection.

[Interactions and regulation (reference wiring, genes placed by orthology)]
- TNF activates TNFRSF1A.
- TNFRSF1A activates FADD.
- The complex of TRADD + FADD activates CASP8.
- CASP8 activates CASP10, BID and 108512689 [CASP3].
- BID indirectly activates BAX.
- BAX indirectly activates the complex of CYCS group (CYCS, 108530087 [CYC], 108532915 [CYC], 108535521 [CYC], 108538827 [CYC], 108536287 [CYC], 108524923 [CYC], 108523439 [CYC], 108533297 [CYC]) + APAF1 + CASP9.
- The complex of CYCS group + APAF1 + CASP9 activates 108512689 [CASP3].
- IFNG activates IFNGR1.
- IFNGR2 activates JAK1/108523026 [JAK2].
- JAK1/108523026 [JAK2] activates STAT1 by phosphorylation.
- STAT1 induces expression of CIITA and NOS2.
- CIITA activates RFX5/RFXANK/RFXAP, NFYA/NFYB/NFYC and CREB1.
- CREB1 induces expression of 108540290 [MHC2] group (108540290 [MHC2], 108540291 [MHC2], 108540294 [MHC2], 108512973 [MHC2], 108512974 [MHC2], 108512982 [MHC2], 108512983 [MHC2], 108512984 [MHC2], 108512985 [MHC2], 108519881 [MHC2], 108519884 [MHC2], 108519885 [MHC2]) and CD74.
- NFYA/NFYB/NFYC induces expression of 108540290 [MHC2] group and CD74.
- RFX5/RFXANK/RFXAP induces expression of 108540290 [MHC2] group and CD74.
- Calcium cation indirectly activates CASP9 and CAMK2A group (CAMK2A, CAMK2G, CAMK2D, 108544005 [CAMK2], 108529387 [CAMK2]).
- CAMK2A group activates STAT1 by phosphorylation.
- AKT3/AKT2/AKT1 inhibits BAD by phosphorylation.
- BAD dissociates from BCL2.
- BCL2 indirectly inhibits the complex of CYCS group + APAF1 + CASP9.
- CYCS group activates 108512689 [CASP3].
- Mycobacterial trehalose dimycolate/Trehalose-6,6'-dibehenate activates CLEC4E.
- IL10 activates the complex of IL10RA + IL10RB.
- The complex of IL10RA + IL10RB inhibits CTSS.
- CTSS indirectly activates RFX5/RFXANK/RFXAP and NFYA/NFYB/NFYC.
- CTSS activates CREB1.
- The complex of CLEC4E + FCER1G activates SYK/108516810 [SYK].
- SYK/108516810 [SYK] activates CARD9.
- The complex of CLEC7A + SRC activates SYK/108516810 [SYK].
- The complex of CARD9 + MALT1 + BCL10 indirectly activates NFKB1/RELA.
- NFKB1/RELA induces expression of CEBPB/CEBPG, NOS2, TNF, IL6, IL12A/IL12B, IL18, IL23A and IL1A/IL1B.
- CEBPB/CEBPG inhibits CIITA.
- Lipoarabinomannan activates the complex of TLR2 + TLR1/TLR6.
- The complex of TLR2 + TLR1/TLR6 activates MYD88.
- Triacylated phosphatidyl-myo-inositol dimannoside/Tetraacylated phosphatidyl-myo-inositol dimannoside/Triacylated phosphatidyl-myo-inositol hexamannoside activates the complex of TLR2 + TLR1/TLR6.
- Lipomannan activates the complex of TLR2 + TLR1/TLR6.
- CD14 activates TLR2.
- The complex of MYD88 + TIRAP activates IRAK4 and FADD.
- The complex of MYD88 + TIRAP indirectly activates CYP27B1 and VDR.
- IRAK4 activates IRAK1/IRAK2.
- IRAK1/IRAK2 activates TRAF6.
- TRAF6 indirectly activates NFKB1/RELA, MAPK14 group (MAPK14, MAPK13, MAPK12, MAPK11), MAPK3/MAPK1 and MAPK8/MAPK10/MAPK9.
- MAPK14 group indirectly induces expression of NOS2, TNF, IL6, IL12A/IL12B, IL18, IL23A and IL1A/IL1B.
- MAPK8/MAPK10/MAPK9 indirectly induces expression of NOS2, TNF, IL6, IL12A/IL12B, IL18, IL23A and IL1A/IL1B.
- MAPK3/MAPK1 indirectly induces expression of NOS2, TNF, IL6, IL12A/IL12B, IL18, IL23A and IL1A/IL1B.
- VDR indirectly activates CAMP.
- NOD2 activates RIPK2.
- RIPK2 indirectly activates NFKB1/RELA, MAPK14 group, MAPK3/MAPK1 and MAPK8/MAPK10/MAPK9.
- HSPA9 activates the complex of TLR2 + TLR1/TLR6 and TLR4.
- TLR4 activates MYD88.
- HSPD1/108525048 [groEL]/108535226 [groEL] activates TLR4.
- Lipopolysaccharide activates TLR4.
- Mannose-capped lipoarabinomannan inhibits the complex of TLR2 + TLR1/TLR6.
- CD14 activates TLR4.
- RHOA activates RAF1 by phosphorylation.
- RAF1 activates NFKB1/RELA by phosphorylation.
- TLR9 activates MYD88.
- MYD88 indirectly induces expression of IFNA8 group (IFNA8, IFNA6, 108525122 [IFNA], 108538560 [IFNA], 108525752 [IFNA], 108536996 [IFNA], 108537115 [IFNA]) and IFNB1.
- Triacylated phosphatidyl-myo-inositol hexamannoside/Tetraacylated phosphatidyl-myo-inositol hexamannoside activates 108534530 [CLEC4L_M]/108534603 [CLEC4L_M].
- 108534530 [CLEC4L_M]/108534603 [CLEC4L_M] binds the complex of ARHGEF12 + RHOA and the complex of LSP1 + KSR1 + PLK3.
- 108534530 [CLEC4L_M]/108534603 [CLEC4L_M] indirectly activates IL10 and TGFB1/TGFB2/TGFB3.
- The complex of LSP1 + KSR1 + PLK3 binds RAF1.
- Lipomannan activates 108534530 [CLEC4L_M]/108534603 [CLEC4L_M].
- Mannose-capped lipoarabinomannan activates 108534530 [CLEC4L_M]/108534603 [CLEC4L_M].
- C3 activates CR1/108530296 [CR1]/108539535 [CR1].
- Calcitriol activates VDR.
- Triacylated phosphatidyl-myo-inositol dimannoside/Tetraacylated phosphatidyl-myo-inositol dimannoside/Triacylated phosphatidyl-myo-inositol hexamannoside activates the complex of ITGB2 + ITGAM.
- C3 activates the complex of ITGAX + ITGB2 and the complex of ITGB2 + ITGAM.
- 1-Phosphatidyl-D-myo-inositol activates PIK3C3.
- The complex of RAB5A/RAB5B/RAB5C + PIK3C3 activates 1-Phosphatidyl-1D-myo-inositol 3-phosphate.
- 1-Phosphatidyl-1D-myo-inositol 3-phosphate indirectly activates EEA1.
- The complex of EEA1 + RAB5A/RAB5B/RAB5C indirectly activates RAB7A.
- RAB7A indirectly activates CTSD, TCIRG1 group (TCIRG1, ATP6V0A4, ATP6V0A1, ATP6V0A2, ATP6V0D1, ATP6V0D2, ATP6V1H, ATP6AP1, ATP6V0C, ATP6V0B, 108524797 [ATPeV0C], 108533491 [ATPeV0C]) and LAMP1/LAMP2.
- Triacylated phosphatidyl-myo-inositol pentamannoside/Tetraacylated phosphatidyl-myo-inositol pentamannoside/Triacylated phosphatidyl-myo-inositol hexamannoside activates PLA2R1/MRC1/MRC2.
- PLA2R1/MRC1/MRC2 indirectly activates IL10 and TGFB1/TGFB2/TGFB3.
- Mannose-capped lipoarabinomannan indirectly inhibits SPHK1/SPHK2.
- Mannose-capped lipoarabinomannan activates PLA2R1/MRC1/MRC2.
- Mannose-capped lipoarabinomannan inhibits the complex of ITGB2 + ITGAM and the complex of ITGAX + ITGB2.
- SPHK1/SPHK2 activates Sphingosine 1-phosphate.
- 108522153 [IGH] group (108522153 [IGH], 108511997 [IGH], 108512001 [IGH], 108520828 [IGH], 108519975 [IGH], 108519976 [IGH], 108519983 [IGH], 108519992 [IGH], 108524775 [IGH]) activates FCGR1A group (FCGR1A, FCGR2A, FCGR2B, 108542585 [FCGR3]).
- Calcium cation activates CALML6 group (CALML6, CALM2, CALML4, CALML3, CALML5, CALM3, CALM1, 108533995 [CALM]).
- CALML6 group activates CAMK2A group and PPP3CB group (PPP3CB, PPP3CC, PPP3R2, 108542795 [PPP3C]).
- CAMK2A group activates PIK3C3.

[Genes]
- TNF (108520255): tumor necrosis factor isoform X1 [K03156]
- TNFRSF1A (108536511): tumor necrosis factor receptor superfamily member 1A [K03158]
- TRADD (108515408): tumor necrosis factor receptor type 1-associated DEATH domain protein isoform X1 [K03171]
- FADD (108538801): FAS-associated death domain protein [K02373]
- CASP8 (108532002): caspase-8 isoform X1 [K04398; EC 3.4.22.61]
- CASP10 (108532107): caspase-10 isoform X1 [K04400; EC 3.4.22.63]
- 108512689: LOW QUALITY PROTEIN: caspase-3-like [K02187; EC 3.4.22.56]
- BID (108541711): BH3-interacting domain death agonist [K04726]
- BAX (108523624): apoptosis regulator BAX isoform X1 [K02159]
- 108530087: cytochrome c [K08738]
- 108532915: cytochrome c [K08738]
- 108535521: cytochrome c [K08738]
- CYCS (108524009): cytochrome c [K08738]
- 108538827: cytochrome c [K08738]
- 108536287: cytochrome c [K08738]
- 108524923: cytochrome c [K08738]
- 108523439: cytochrome c [K08738]
- 108533297: cytochrome c [K08738]
- CASP9 (108524269): caspase-9 isoform X1 [K04399; EC 3.4.22.62]
- APAF1 (108543462): LOW QUALITY PROTEIN: apoptotic protease-activating factor 1 [K02084]
- AKT3 (108512498): RAC-gamma serine/threonine-protein kinase [K04456; EC 2.7.11.1]
- AKT2 (108539069): RAC-beta serine/threonine-protein kinase isoform X1 [K04456; EC 2.7.11.1]
- AKT1 (108521880): LOW QUALITY PROTEIN: RAC-alpha serine/threonine-protein kinase [K04456; EC 2.7.11.1]
- BAD (108542734): bcl2-associated agonist of cell death isoform X1 [K02158]
- BCL2 (108526412): apoptosis regulator Bcl-2 isoform X1 [K02161]
- CAMK2A (108532044): calcium/calmodulin-dependent protein kinase type II subunit alpha isoform X1 [K04515; EC 2.7.11.17]
- 108544005: LOW QUALITY PROTEIN: calcium\/calmodulin-dependent protein kinase type II subunit beta-like [K04515; EC 2.7.11.17]
- 108529387: calcium\/calmodulin-dependent protein kinase type II subunit beta-like isoform X1 [K04515; EC 2.7.11.17]
- CAMK2G (108516884): calcium/calmodulin-dependent protein kinase type II subunit gamma isoform X1 [K04515; EC 2.7.11.17]
- CAMK2D (108512486): calcium/calmodulin-dependent protein kinase type II subunit delta isoform X1 [K04515; EC 2.7.11.17]
- IFNG (108532274): LOW QUALITY PROTEIN: interferon gamma [K04687]
- IFNGR1 (108522967): interferon gamma receptor 1 [K05132]
- IFNGR2 (108536857): interferon gamma receptor 2 [K05133]
- JAK1 (108532886): tyrosine-protein kinase JAK1 isoform X1 [K11217; EC 2.7.10.2]
- 108523026: LOW QUALITY PROTEIN: tyrosine-protein kinase JAK2-like [K04447; EC 2.7.10.2]
- STAT1 (108527866): signal transducer and activator of transcription 1-alpha/beta [K11220]
- CIITA (108541217): LOW QUALITY PROTEIN: MHC class II transactivator [K08060; EC 2.7.11.1]
- RFX5 (108533234): DNA-binding protein RFX5 [K08061]
- RFXANK (108515646): DNA-binding protein RFXANK isoform X1 [K08062]
- RFXAP (108516591): regulatory factor X-associated protein [K08063]
- NFYA (108528378): nuclear transcription factor Y subunit alpha isoform X1 [K08064]
- NFYB (108544257): nuclear transcription factor Y subunit beta [K08065]
- NFYC (108530393): nuclear transcription factor Y subunit gamma isoform X1 [K08066]
- CREB1 (108540349): cyclic AMP-responsive element-binding protein 1 isoform X1 [K05870]
- 108540290: HLA class II histocompatibility antigen, DP beta 1 chain-like [K06752]
- 108540291: HLA class II histocompatibility antigen, DP beta 1 chain [K06752]
- 108540294: HLA class II histocompatibility antigen, DP alpha 1 chain [K06752]
- 108512973: HLA class II histocompatibility antigen, DM beta chain isoform X1 [K06752]
- 108512974: HLA class II histocompatibility antigen, DM alpha chain isoform X1 [K06752]
- 108512982: HLA class II histocompatibility antigen, DO beta chain [K06752]
- 108512983: HLA class II histocompatibility antigen, DQ beta 1 chain [K06752]
- 108512984: HLA class II histocompatibility antigen, DQ alpha 1 chain [K06752]
- 108512985: HLA class II histocompatibility antigen, DO alpha chain isoform X1 [K06752]
- 108519881: mamu class II histocompatibility antigen, DR alpha chain [K06752]
- 108519884: HLA class II histocompatibility antigen, DRB1-13 beta chain isoform X1 [K06752]
- 108519885: HLA class II histocompatibility antigen, DR beta 5 chain [K06752]
- CD74 (108532043): HLA class II histocompatibility antigen gamma chain isoform X1 [K06505]
- CREBBP (108538320): LOW QUALITY PROTEIN: CREB-binding protein [K04498; EC 2.3.1.48]
- EP300 (108528445): LOW QUALITY PROTEIN: histone acetyltransferase p300 [K04498; EC 2.3.1.48]
- IL10 (108535116): interleukin-10 [K05443]
- IL10RA (108536390): interleukin-10 receptor subunit alpha isoform X1 [K05134]
- IL10RB (108536853): interleukin-10 receptor subunit beta isoform X1 [K05135]
- CTSS (108533262): cathepsin S [K01368; EC 3.4.22.27]
- CLEC4E (108543658): C-type lectin domain family 4 member E [K10059]
- FCER1G (108521184): high affinity immunoglobulin epsilon receptor subunit gamma [K07983]
- CLEC7A (108517053): C-type lectin domain family 7 member A isoform X1 [K10074]
- SRC (108519844): proto-oncogene tyrosine-protein kinase Src isoform X1 [K05704; EC 2.7.10.2]
- 108516810: tyrosine-protein kinase SYK-like [K05855; EC 2.7.10.2]
- SYK (108538610): tyrosine-protein kinase SYK [K05855; EC 2.7.10.2]
- CARD9 (108542902): caspase recruitment domain-containing protein 9 isoform X1 [K12794]
- MALT1 (108541070): LOW QUALITY PROTEIN: mucosa-associated lymphoid tissue lymphoma translocation protein 1 [K07369; EC 3.4.22.-]
- BCL10 (108514736): B-cell lymphoma/leukemia 10 [K07368]
- NOD2 (108536321): nucleotide-binding oligomerization domain-containing protein 2 isoform X1 [K10165]
- RIPK2 (108526904): receptor-interacting serine/threonine-protein kinase 2 isoform X1 [K08846; EC 2.7.11.1]
- HSPA9 (108541693): stress-70 protein, mitochondrial [K04043]
- HSPD1 (108527810): LOW QUALITY PROTEIN: 60 kDa heat shock protein, mitochondrial [K04077; EC 5.6.1.7]
- 108525048: 60 kDa heat shock protein, mitochondrial [K04077; EC 5.6.1.7]
- 108535226: 60 kDa heat shock protein, mitochondrial [K04077; EC 5.6.1.7]
- LBP (108519854): lipopolysaccharide-binding protein [K05399]
- TLR2 (108529041): toll-like receptor 2 [K10159]
- TLR1 (108536763): LOW QUALITY PROTEIN: toll-like receptor 1 [K05398]
- TLR6 (108536762): toll-like receptor 6 [K10169]
- TLR4 (108530054): toll-like receptor 4 isoform X1 [K10160]
- CD14 (108530826): monocyte differentiation antigen CD14 [K04391]
- TIRAP (108542317): toll/interleukin-1 receptor domain-containing adapter protein isoform X1 [K05403]
- MYD88 (108512239): myeloid differentiation primary response protein MyD88 isoform X1 [K04729]
- IRAK4 (108539989): interleukin-1 receptor-associated kinase 4 [K04733; EC 2.7.11.1]
- IRAK1 (108535063): LOW QUALITY PROTEIN: interleukin-1 receptor-associated kinase 1 [K04730; EC 2.7.11.1]
- IRAK2 (108512268): interleukin-1 receptor-associated kinase-like 2 [K04731; EC 2.7.11.1]
- TRAF6 (108535559): TNF receptor-associated factor 6 isoform X1 [K03175; EC 2.3.2.27]
- NFKB1 (108532817): nuclear factor NF-kappa-B p105 subunit isoform X1 [K02580]
- RELA (108543519): transcription factor p65 [K04735]
- MAPK14 (108528326): mitogen-activated protein kinase 14 isoform X1 [K04441; EC 2.7.11.24]
- MAPK13 (108528327): mitogen-activated protein kinase 13 [K04441; EC 2.7.11.24]
- MAPK12 (108539403): mitogen-activated protein kinase 12 isoform X1 [K04441; EC 2.7.11.24]
- MAPK11 (108539422): mitogen-activated protein kinase 11 [K04441; EC 2.7.11.24]
- MAPK3 (108523695): mitogen-activated protein kinase 3 isoform X1 [K04371; EC 2.7.11.24]
- MAPK1 (108536070): mitogen-activated protein kinase 1 [K04371; EC 2.7.11.24]
- MAPK8 (108537794): mitogen-activated protein kinase 8 [K04440; EC 2.7.11.24]
- MAPK10 (108521141): mitogen-activated protein kinase 10 isoform X1 [K04440; EC 2.7.11.24]
- MAPK9 (108517508): mitogen-activated protein kinase 9 isoform X1 [K04440; EC 2.7.11.24]
- NOS2 (108539959): nitric oxide synthase, inducible [K13241; EC 1.14.13.39]
- IL6 (108529326): interleukin-6 isoform X1 [K05405]
- IL12A (108514790): interleukin-12 subunit alpha isoform X1 [K05406]
- IL12B (108537933): interleukin-12 subunit beta [K05425]
- IL18 (108536445): interleukin-18 isoform X1 [K05482]
- IL23A (108516020): interleukin-23 subunit alpha [K05426]
- IL1A (108541808): interleukin-1 alpha [K04383]
- IL1B (108541809): interleukin-1 beta [K04519]
- CEBPB (108525077): CCAAT/enhancer-binding protein beta [K10048]
- CEBPG (108517251): CCAAT/enhancer-binding protein gamma [K10049]
- TLR9 (108522342): toll-like receptor 9 isoform X1 [K10161]
- 108525122: interferon alpha [K05414]
- 108538560: interferon alpha [K05414]
- 108525752: interferon alpha [K05414]
- IFNA8 (108536968): LOW QUALITY PROTEIN: interferon alpha-8 [K05414]
- 108536996: interferon alpha [K05414]
- 108537115: interferon alpha [K05414]
- IFNA6 (108537124): interferon alpha-6 [K05414]
- IFNB1 (108538565): interferon beta [K05415]
- 108534530: CD209 antigen isoform X1 [K06563]
- 108534603: CD209 antigen-like protein 2 isoform X1 [K06563]
- ARHGEF12 (108528604): rho guanine nucleotide exchange factor 12 [K07532]
- RHOA (108526989): transforming protein RhoA [K04513]
- LSP1 (108531328): lymphocyte-specific protein 1 isoform X1 [K14957]
- PLK3 (108535666): serine/threonine-protein kinase PLK3 [K08862; EC 2.7.11.21]
- KSR1 (108512967): kinase suppressor of Ras 1 isoform X1 [K14958]
- RAF1 (108517986): RAF proto-oncogene serine/threonine-protein kinase isoform X1 [K04366; EC 2.7.11.1]
- TGFB1 (108536158): transforming growth factor beta-1 isoform X1 [K13375]
- TGFB2 (108528282): transforming growth factor beta-2 isoform X1 [K13376]
- TGFB3 (108534939): transforming growth factor beta-3 [K13377]
- CYP27B1 (108524407): 25-hydroxyvitamin D-1 alpha hydroxylase, mitochondrial [K07438; EC 1.14.15.18]
- VDR (108515961): vitamin D3 receptor isoform X1 [K08539]
- CAMP (108517622): cathelicidin antimicrobial peptide [K13916]
- C3 (108534593): complement C3 [K03990]
- 108530296: complement receptor type 1-like [K04011]
- 108539535: complement component receptor 1-like protein [K04011]
- CR1 (108539534): complement receptor type 1 [K04011]
- ITGAX (108527840): integrin alpha-X isoform X1 [K06462]
- ITGB2 (108539787): LOW QUALITY PROTEIN: integrin beta-2 [K06464]
- ITGAM (108528119): integrin alpha-M isoform X1 [K06461]
- PLA2R1 (108527698): secretory phospholipase A2 receptor isoform X1 [K06560]
- MRC1 (108527752): macrophage mannose receptor 1 [K06560]
- MRC2 (108536289): C-type mannose receptor 2 isoform X1 [K06560]
- SPHK1 (108537441): sphingosine kinase 1 isoform X1 [K04718; EC 2.7.1.91]
- SPHK2 (108523630): sphingosine kinase 2 isoform X1 [K04718; EC 2.7.1.91]
- CALML6 (108536001): calmodulin-like protein 6 isoform X1 [K02183]
- CALM2 (108512653): calmodulin [K02183]
- CALML4 (108514692): LOW QUALITY PROTEIN: calmodulin-like protein 4 [K02183]
- CALML3 (108529886): calmodulin-like protein 3 [K02183]
- CALML5 (108529898): calmodulin-like protein 5 [K02183]
- CALM3 (108531068): calmodulin isoform X1 [K02183]
- 108533995: calmodulin [K02183]
- CALM1 (108535906): calmodulin [K02183]
- PIK3C3 (108537659): phosphatidylinositol 3-kinase catalytic subunit type 3 [K00914; EC 2.7.1.137]
- RAB5A (108521254): ras-related protein Rab-5A [K07887]
- RAB5B (108516054): ras-related protein Rab-5B [K07888]
- RAB5C (108518346): ras-related protein Rab-5C [K07889]
- EEA1 (108527188): LOW QUALITY PROTEIN: early endosome antigen 1 [K12478]
- RAB7A (108537507): ras-related protein Rab-7a [K07897; EC 3.6.5.2]
- CTSD (108531312): cathepsin D [K01379; EC 3.4.23.5]
- TCIRG1 (108518675): V-type proton ATPase 116 kDa subunit a isoform X1 [K02154]
- ATP6V0A4 (108534827): V-type proton ATPase 116 kDa subunit a isoform X1 [K02154]
- ATP6V0A1 (108518317): V-type proton ATPase 116 kDa subunit a [K02154]
- ATP6V0A2 (108540639): V-type proton ATPase 116 kDa subunit a [K02154]
- ATP6V0D1 (108515413): V-type proton ATPase subunit d 1 isoform X1 [K02146]
- ATP6V0D2 (108523206): V-type proton ATPase subunit d 2 [K02146]
- ATP6V1H (108517399): V-type proton ATPase subunit H isoform X1 [K02144]
- ATP6AP1 (108518773): V-type proton ATPase subunit S1 [K03662]
- 108524797: V-type H+-transporting ATPase 16kDa proteolipid subunit [K02155]
- 108533491: V-type H+-transporting ATPase 16kDa proteolipid subunit [K02155]
- ATP6V0C (108519445): V-type proton ATPase 16 kDa proteolipid subunit [K02155]
- ATP6V0B (108535688): V-type proton ATPase 21 kDa proteolipid subunit isoform X1 [K03661]
- LAMP1 (108521829): lysosome-associated membrane glycoprotein 1 [K06528]
- LAMP2 (108522825): LOW QUALITY PROTEIN: lysosome-associated membrane glycoprotein 2 [K06528]
- 108542795: serine/threonine-protein phosphatase 2B catalytic subunit alpha isoform [K04348; EC 3.1.3.16]
- PPP3CB (108516875): serine/threonine-protein phosphatase 2B catalytic subunit beta isoform isoform X1 [K04348; EC 3.1.3.16]
- PPP3CC (108540785): serine/threonine-protein phosphatase 2B catalytic subunit gamma isoform isoform X1 [K04348; EC 3.1.3.16]
- PPP3R2 (108537161): calcineurin subunit B type 2 [K06268]
- CORO1A (108523678): coronin-1A [K13882]
- 108522153: immunoglobulin heavy chain [K06856]
- 108511997: immunoglobulin heavy chain [K06856]
- 108512001: immunoglobulin heavy chain [K06856]
- 108520828: immunoglobulin heavy chain [K06856]
- 108519975: immunoglobulin heavy chain [K06856]
- 108519976: immunoglobulin heavy chain [K06856]
- 108519983: immunoglobulin heavy chain [K06856]
- 108519992: immunoglobulin heavy chain [K06856]
- 108524775: immunoglobulin heavy chain [K06856]
- FCGR1A (108538696): high affinity immunoglobulin gamma Fc receptor I isoform X1 [K06498]
- FCGR2A (108542586): low affinity immunoglobulin gamma Fc region receptor II-a isoform X1 [K06472]
- FCGR2B (108542588): LOW QUALITY PROTEIN: low affinity immunoglobulin gamma Fc region receptor II-b [K12560]
- 108542585: LOW QUALITY PROTEIN: low affinity immunoglobulin gamma Fc region receptor III-like [K06463]

[Compounds on the reference map, across all species]
Calcium cation; Lipopolysaccharide; 1-Phosphatidyl-D-myo-inositol; Calcidiol; Calcitriol; 1-Phosphatidyl-1D-myo-inositol 3-phosphate; Sphingosine 1-phosphate; Trehalose-6,6'-dibehenate; Mycobacterial trehalose dimycolate; Lipomannan; Triacylated phosphatidyl-myo-inositol pentamannoside; Triacylated phosphatidyl-myo-inositol hexamannoside; Triacylated phosphatidyl-myo-inositol dimannoside; Tetraacylated phosphatidyl-myo-inositol dimannoside; Tetraacylated phosphatidyl-myo-inositol hexamannoside; Tetraacylated phosphatidyl-myo-inositol pentamannoside; Lipoarabinomannan; Mannose-capped lipoarabinomannan

[Related pathways]
- MAPK signaling pathway; Apoptosis; Antigen processing and presentation; Toll-like receptor signaling pathway; NOD-like receptor signaling pathway; JAK-STAT signaling pathway
